L-phenylalanine biosynthesis in Rhodococcus tukisamuensis

Class: Amino-acid biosynthesis. Proteins placed by automatic annotation (unreviewed entries).

Sub-pathway: phenylpyruvate from prephenate
Step 1 of 1: prephenate dehydratase (EC 4.2.1.51). Genes: pheA (SAMN05444580_10168, A0A1G6M7A4)
  prephenate + H(+) = 3-phenylpyruvate + CO2 + H2O [RHEA:21648]
